Pathway: Protein export - Ancylobacter sp. TS-1
KEGG pathway anc03060
Organism: Ancylobacter sp. TS-1 (Prokaryotes > Bacteria > Alphaproteobacteria > Ancylobacter)
The steps and any description are KEGG's general ones. This genome's genes are matched to them by orthology.
Class: Genetic Information Processing > Folding, sorting and degradation

The protein export is the active transport of proteins from the cytoplasm to the exterior of the cell, or to the periplasmic compartment in Gram-negative bacteria. The sec dependent pathway is the general protein export system that transports newly synthesized proteins into or across the cell membrane. The translocation channel is formed from a conserved trimeric membrane protein complex, called the Sec61/SecY complex. The twin-arginine translocation (Tat) pathway is another protein transport system that transports folded proteins in bacteria, archaea, and chloroplasts. Many Tat systems comprise three functionally different membrane proteins, TatA, TatB, and TatC, but TatA and TatE seem to have overlapping functions, with TatA having by far the more important role.

## Genes
- secY (GBB76_02930): preprotein translocase subunit SecY [K03076]
- secE (GBB76_02745): preprotein translocase subunit SecE [K03073]
- secG (GBB76_04660): preprotein translocase subunit SecG [K03075]
- secF (GBB76_04955): protein translocase subunit SecF [K03074]
- secD (GBB76_04960): protein translocase subunit SecD [K12257]
- yajC (GBB76_04965): preprotein translocase subunit YajC [K03210]
- yidC (GBB76_16685): membrane protein insertase YidC [K03217]
- secA (GBB76_08480): preprotein translocase subunit SecA [K03070; EC 7.4.2.8]
- secB (GBB76_12865): protein-export chaperone SecB [K03071]
- GBB76_08400: signal recognition particle protein [K03106; EC 3.6.5.4]
- ffs (GBB76_15085): signal recognition particle sRNA small type [K01983]
- ftsY (GBB76_10860): signal recognition particle-docking protein FtsY [K03110]
- GBB76_05005: twin-arginine translocase TatA/TatE family subunit [K03116]
- tatB (GBB76_05000): twin-arginine translocase subunit TatB [K03117]
- tatC (GBB76_04995): twin-arginine translocase subunit TatC [K03118]
- lepB (GBB76_03620): signal peptidase I [K03100; EC 3.4.21.89]
- GBB76_13245: signal peptidase II [K03101; EC 3.4.23.36]
